Organism: Erigeron canadensis
Source: MapMan bin assignment (PLAZA 5.0)

Lipocalin (1):
ECA236G4406

Protein (1):
ECA232G4555

Protein (2):
ECA248G0748 ECA248G3650

MapMan bin: Photosynthesis > photophosphorylation > photosystem II > photosynthetic acclimation > non-photochemical quenching (NPQ) > qH-type antenna quenching
Identifier: 1.1.1.5.3.2
Parent bin: Photosynthesis > photophosphorylation > photosystem II > photosynthetic acclimation > non-photochemical quenching (NPQ)
Child terms with annotated genes: Photosynthesis > photophosphorylation > photosystem II > photosynthetic acclimation > non-photochemical quenching (NPQ) > qH-type antenna quenching > NPQ-regulatory lipocalin (LCNP) (1); Photosynthesis > photophosphorylation > photosystem II > photosynthetic acclimation > non-photochemical quenching (NPQ) > qH-type antenna quenching > NPQ-regulatory protein (SOQ1) (1); Photosynthesis > photophosphorylation > photosystem II > photosynthetic acclimation > non-photochemical quenching (NPQ) > qH-type antenna quenching > NPQ-regulatory protein (ROQH1) (2)
